SUMO E3 ligases SUMOylate target proteins

Organism: Schizosaccharomyces pombe
Source: Reactome R-SPO-3108232; GO: protein sumoylation (GO:0016925)

Inferred computationally, by protein orthology, from the curated human pathway; names of forms and residue numbers follow that pathway's proteins.

Evidence (PubMed): 21252943, 17000644, 23746258, 22811915, 17763827, 24273646, 23503365, 21693764, 24016193, 20674646, 23277067, 21102611, 19471022

Parent pathway: SUMOylation
Sub-pathways:
- SUMOylation of SUMOylation proteins
- SUMOylation of transcription factors
- SUMOylation of chromatin organization proteins
- SUMOylation of nuclear envelope proteins
- SUMOylation of DNA damage response and repair proteins
- SUMOylation of DNA replication proteins
- SUMOylation of transcription cofactors
- SUMOylation of RNA binding proteins

Members (sub-pathways included) (60): SPAC1A6.02, SPAC3H8.09c, SPAC4F10.18, SPAC890.06, alm1, amo1, clr3, clr6, cut11, dbp2, hhf1, hsp3106, hus5, mdb1, mei4, mug87, nop58, nse1, nse2, nse3, nse4, nsp1, nup107, nup120, nup131, nup184, nup186, nup189, nup40, nup44, nup45, nup61, nup82, nup85, pcn1, pli1, pmt3, png1, png2, ppk15, psc3, psm1, psm3, rad21, rad60, rae1, rec11, rhp41, rna1, rsc7, rti1, sbp1, sec13, seh1, sep1, smc5, smc6, thp1, top1, top2